Valine, leucine and isoleucine biosynthesis - Legionella sainthelensi
KEGG pathway lsh00290
Organism: Legionella sainthelensi (Prokaryotes > Bacteria > other Gammaproteobacteria > Legionella)
Projected from a reference pathway through KEGG orthologs, so not all of it need apply to this organism.
Class: Metabolism > Amino acid metabolism

[Reactions]
- Pyruvate => (S)-2-Acetolactate. (S)-2-Acetolactate + CO2 <=> 2 Pyruvate (R00226, EC 2.2.1.6). Catalysed by acetolactate synthase I/II/III large subunit: CAB17_02180.
- 2-Oxobutanoate => (S)-2-Aceto-2-hydroxybutanoate. Pyruvate + 2-Oxobutanoate <=> (S)-2-Aceto-2-hydroxybutanoate + CO2 (R08648, EC 2.2.1.6). Catalysed by acetolactate synthase I/II/III large subunit: CAB17_02180.
- 3-Methyl-2-oxobutanoic acid => L-Valine. L-Valine + H2O + NAD+ <=> 3-Methyl-2-oxobutanoic acid + Ammonia + NADH + H+ (R01434, EC 1.4.1.9). Catalysed by leucine dehydrogenase: CAB17_07255.
- (S)-3-Methyl-2-oxopentanoic acid => L-Isoleucine. L-Isoleucine + NAD+ + H2O <=> (S)-3-Methyl-2-oxopentanoic acid + Ammonia + NADH + H+ (R02196, EC 1.4.1.9). Catalysed by leucine dehydrogenase: CAB17_07255.
- L-Leucine <=> 4-Methyl-2-oxopentanoate. L-Leucine + H2O + NAD+ <=> 4-Methyl-2-oxopentanoate + Ammonia + NADH + H+ (R01088, EC 1.4.1.9). Catalysed by leucine dehydrogenase: CAB17_07255.
